Pathway: Steroid degradation - Glutamicibacter sp. ZJUTW
KEGG pathway glu00984
Organism: Glutamicibacter sp. ZJUTW (Prokaryotes > Bacteria > Actinomycetota > Glutamicibacter)
Genes are placed on KEGG's reference pathway by orthology. The organism may not use every step.
Class: Metabolism > Xenobiotics biodegradation and metabolism

[Reactions]
  Androstenedione => Androsta-1,4-diene-3,17-dione. Androstenedione + Acceptor <=> Androsta-1,4-diene-3,17-dione + Reduced acceptor (R09884, EC 1.3.99.4). Catalysed by 3-oxosteroid 1-dehydrogenase: F0M17_16240.
  3-[(3aS,4S,5R,7aS)-5-Hydroxy-7a-methyl-1-oxooctahydro-1H-inden-4-yl]-3-oxopropanoyl-CoA => Acetyl-CoA + (3aS,4S,5R,7aS)-5-Hydroxy-7a-methyl-1-oxooctahydro-1H-indene-4-carboxyl-CoA. 3-[(3aS,4S,5R,7aS)-5-Hydroxy-7a-methyl-1-oxooctahydro-1H-inden-4-yl]-3-oxopropanoyl-CoA + CoA <=> (3aS,4S,5R,7aS)-5-Hydroxy-7a-methyl-1-oxooctahydro-1H-indene-4-carboxyl-CoA + Acetyl-CoA (R13479, EC 2.3.1.16). Catalysed by acetyl-CoA acyltransferase: F0M17_10050, F0M17_11070.
  9-Carboxy-6-methyl-3,7-dioxononanoyl-CoA => Acetyl-CoA + 7-Carboxy-4-methyl-5-oxoheptanoyl-CoA. 9-Carboxy-6-methyl-3,7-dioxononanoyl-CoA + CoA <=> 7-Carboxy-4-methyl-5-oxoheptanoyl-CoA + Acetyl-CoA (R13483, EC 2.3.1.16). Catalysed by acetyl-CoA acyltransferase: F0M17_10050, F0M17_11070.
  3,24-Dioxocholest-4-en-26-oyl-CoA => Propanoyl-CoA + 3-Oxochol-4-en-24-oyl-CoA. 3,24-Dioxocholest-4-en-26-oyl-CoA + CoA <=> 3-Oxochol-4-en-24-oyl-CoA + Propanoyl-CoA (R13467, EC 2.3.1.16). Catalysed by acetyl-CoA acyltransferase: F0M17_10050, F0M17_11070.
  3,22-Dioxochol-4-en-24-oyl-CoA => Acetyl-CoA + 3-Oxopregnene-20-carboxyl-CoA. 3,22-Dioxochol-4-en-24-oyl-CoA + CoA <=> 3-Oxopregnene-20-carboxyl-CoA + Acetyl-CoA (R13471, EC 2.3.1.16). Catalysed by acetyl-CoA acyltransferase: F0M17_10050, F0M17_11070.
